Pathway: Oxidative phosphorylation - Clostridium intestinale
KEGG pathway cint00190
Organism: Clostridium intestinale (Prokaryotes > Bacteria > Clostridia > Clostridium)
Derived from the reference map by orthology, which does not show that the pathway is active here.
Only part of this genome's gene assignments is listed here.
Class: Metabolism > Energy metabolism

Genes:
* atpE (HZF06_19510): F-type H+-transporting ATPase subunit c [K02110]
* atpD (HZF06_19485): F-type H+/Na+-transporting ATPase subunit beta [K02112; EC 7.1.2.2, 7.2.2.1]
* atpC (HZF06_19480): F-type H+-transporting ATPase subunit epsilon [K02114]
* HZF06_06155: V-type ATP synthase subunit B [K02118]
* HZF06_06160: V-type ATP synthase subunit D [K02120]
* HZF06_06145: hypothetical protein [K02121]
* HZF06_16690: V-type ATP synthase subunit E [K02121]
* HZF06_06140: V-type ATP synthase subunit F [K02122]
* HZF06_16700: V-type ATP synthase subunit I [K02123]
* ppaX (HZF06_08900): pyrophosphatase PpaX [K06019; EC 3.6.1.1]

Modules complete in this genome:
* F-type ATPase, prokaryotes and chloroplasts (M00157)
* V/A-type ATPase, prokaryotes (M00159)
